A KEGG organism pathway
Organism: Anatilimnocola aquadivae NA78
Genes are placed on KEGG's reference pathway by orthology. The organism may not use every step.
Only part of this genome's gene assignments is listed here.

Reactions
* Sulfate => Adenylyl sulfate. ATP + Sulfate <=> Diphosphate + Adenylyl sulfate (R00529, EC 2.7.7.4). Catalysed by sulfate adenylyltransferase subunit 2: cysD (NA78x_001001).

This pathway is Monobactam biosynthesis - Anatilimnocola aquadivae NA78.
KEGG pathway aaqd00261
Class: Metabolism > Biosynthesis of other secondary metabolites

Monobactams are beta-lactam antibiotics containing a monocyclic beta-lactam nucleus, which is structurally different from penicillin and cephalosporin core structures with another fused ring. This diagram shows biosynthesis of nocardicin A, a naturally occurring monobactam, via the pentapeptide formed by condensation of L-4-hydroxyphenylglycine (L-pHPG), L-arginine and L-serine. Other naturally occurring monobactams are also shown but the biosynthetic pathway is not yet fully characterized. Sulfazecin and other 3-aminomonobactamic acid derivatives are derived from serine or threonine, and tabtoxinine-beta-lactam is a phytotoxin. Aztreonam, a synthetic monobactam originally isolated as SQ 26,180 from Chromobacterium violaceum, is the first clinically used monobactam.
